FAD biosynthesis in Romboutsia maritimum

Class: Cofactor biosynthesis. Proteins placed by automatic annotation (unreviewed entries).

Sub-pathway: FAD from FMN
Step 1 of 1: FAD synthase (EC 2.7.7.2); riboflavin kinase (EC 2.7.1.26). Genes: CHF27_000675 (A0A371IW83)
  FMN + ATP + H(+) = FAD + diphosphate [RHEA:17237]
  riboflavin + ATP = FMN + ADP + H(+) [RHEA:14357]
